Organism: Aegilops tauschii
Source: MapMan bin assignment (PLAZA 5.0)

Genes assigned to this bin (1):
- AET7Gv21156800

MapMan bin: Phytohormone action > abscisic acid > biosynthesis > xanthoxin oxidase molybdopterin sulfurase (ABA3)
Identifier: 11.1.1.6
Parent bin: Phytohormone action > abscisic acid > biosynthesis
